One subsystem of Gut microbiome atlas model msp_0077, a genome-scale metabolic model of unclassified Lachnospiraceae (metagenomic species pangenome msp_0077): 16 reactions.
The model file names no subsystems; reactions are grouped by the subsystem or pathway that their identifiers have in BiGG, VMH, KEGG or MetaCyc, so a group may be only a fragment of its pathway.

1. (R)-Mevalonate:NAD+ oxidoreductase (CoA-acetylating), EC 1.1.1.88
   2 NAD + CoA + Mevalonic acid <=> 2 NADH + 2 H+ + HMG-CoA  (cytosol)

2. ATP:(R)-5-phosphomevalonate phosphotransferase, EC 2.7.4.2
   ATP + 5-phosphomevalonate <=> ADP + 5-diphosphomevalonate  (cytosol)

3. ATP:(R)-5-diphosphomevalonate carboxy-lyase (dehydrating), EC 4.1.1.33
   ATP + 5-diphosphomevalonate => ADP + Phosphate + CO2 + Isopentenyldiphosphate  (cytosol)

4. Isopentenyl-diphosphate delta3-delta2-isomerase, EC 5.3.3.2
   Isopentenyldiphosphate <=> DMAPP  (cytosol)

5. Dimethylallyl-diphosphate:isopentenyl-diphosphate, EC 2.5.1.1, 2.5.1.10, 2.5.1.29
   Isopentenyldiphosphate + DMAPP => PPi + Geranyldiphosphate  (cytosol)

6. Geranyl-diphosphate:isopentenyl-diphosphate geranyltrans-transferase, EC 2.5.1.1, 2.5.1.10, 2.5.1.29
   Isopentenyldiphosphate + Geranyldiphosphate => PPi + Farnesyldiphosphate  (cytosol)

7. trans,trans-Farnesyl-diphosphate:isopentenyl-diphosphate, EC 2.5.1.29
   Isopentenyldiphosphate + Farnesyldiphosphate => PPi + Geranylgeranyl diphosphate  (cytosol)

8. Hexaprenyl-pyrophosphate-synthase, EC 2.5.1.83
   3 Isopentenyldiphosphate + Farnesyldiphosphate => 3 PPi + all-trans-Hexaprenyl diphosphate  (cytosol)

9. di-trans,poly-cis-Decaprenyl-diphosphate:isopentenyl-diphosphate, EC 2.5.1.31
   7 Isopentenyldiphosphate + trans,trans,cis-Geranylgeranyl diphosphate => 7 PPi + Bactoprenyl diphosphate  (cytosol)

10. CTP: 2-C-Methyl-D-erythritol 4-phosphate cytidylyltransferase, EC 2.7.7.60
   CTP + 2-C-methyl-D-erythritol4-phosphate <=> PPi + 4--cytidine5-diphospho-2-C-methyl-D-erythritol  (cytosol)

11. ATP: 4-(Cytidine 5'-diphospho)-2-C-methyl-D-erythritol, EC 2.7.1.148
   ATP + 4--cytidine5-diphospho-2-C-methyl-D-erythritol <=> ADP + 2-phospho-4--cytidine5-diphospho-2-C-methyl-D-erythritol  (cytosol)

12. 2-Phospho-4-(cytidine 5'-diphospho)-2-C-methyl-D-erythritol, EC 4.6.1.12
   CMP + 2-C-methyl-D-erythritol2-4-cyclodiphosphate => 2-phospho-4--cytidine5-diphospho-2-C-methyl-D-erythritol  (cytosol)

13. 1-Deoxy-D-xylulose-5-phosphate isomeroreductase, EC 1.1.1.267
   NADP + 2-C-methyl-D-erythritol4-phosphate <=> NADPH + H+ + 1-deoxy-D-xylulose5-phosphate  (cytosol)

14. (E)-4-hydroxy-3-methylbut-2-en-1-yl-diphosphate:oxidized ferredoxinoxidoreductase (hydrating), EC 1.17.7.1
   2-C-methyl-D-erythritol2-4-cyclodiphosphate + 2 Reducedferredoxin <=> H2O + 1-Hydroxy-2-methyl-2-butenyl 4-diphosphate + 2 Oxidizedferredoxin  (cytosol)

15. isopentenyl-diphosphate:NAD(P)+ oxidoreductase, EC 1.17.1.2
   NADPH + H+ + 1-Hydroxy-2-methyl-2-butenyl 4-diphosphate => H2O + NADP + Isopentenyldiphosphate  (cytosol)

16. 1-hydroxy-2-methyl-2-(E)-butenyl 4-diphosphate reductase (dmpp), EC 1.17.1.2
   NADH + H+ + 1-Hydroxy-2-methyl-2-butenyl 4-diphosphate => H2O + NAD + DMAPP  (cytosol)

Subsystem: Terpenoid backbone biosynthesis